EMBL GEMs Micromonospora rosaria DSM 803: Pyruvate metabolism
Organism: Micromonospora rosaria DSM 803
10 reactions and 10 genes.
The model file names no subsystems; reactions are grouped by the subsystem or pathway that their identifiers have in BiGG, VMH, KEGG or MetaCyc, so a group may be only a fragment of its pathway.

1. Acetate kinase (ACKr), EC 2.7.2.15
   Acetate + ATP <=> Acetyl phosphate + ADP  (cytosol)
   Genes: WP_067360616.1

2. Phosphotransacetylase (PTAr), EC 2.3.1.8
   Acetyl-CoA + Phosphate <=> Acetyl phosphate + CoA  (cytosol)
   Genes: WP_067360613.1

3. Acetyl-CoA synthetase (ACS), EC 6.2.1.1
   Acetate + ATP + CoA => Acetyl-CoA + AMP + Diphosphate  (cytosol)
   Genes: WP_067361612.1 or WP_067369426.1

4. Acetaldehyde dehydrogenase (acetylating) (ACALD), EC 1.2.1.10
   Acetaldehyde + CoA + NAD+ <=> Acetyl-CoA + H+ + NADH  (cytosol)
   Genes: WP_067363324.1

5. Aldose reductase (acetol) (ALR3)
   Acetol + H+ + NADPH => (S)-Propane-1,2-diol + NADP+  (cytosol)

6. D-Lactaldehyde NAD+ oxidoreductase (glutathione-formylating) (LALDO)
   Reduced glutathione + D-Lactaldehyde + NAD+ <=> H+ + (R)-S-Lactoylglutathione + NADH  (cytosol)
   Genes: WP_067359375.1

7. Oxaloacetate decarboxylase (OAADC), EC 4.1.1.3
   H+ + Oxaloacetate => CO2 + Pyruvate  (cytosol)
   Genes: WP_067364832.1

8. Pyruvate decarboxylase (PYRDC), EC 4.1.1.1
   H+ + Pyruvate => Acetaldehyde + CO2  (cytosol)
   Genes: WP_067359661.1

9. Alcohol dehydrogenase  reverse rxn  acetaldehyde   ethanol (ALCD2ir), EC 1.1.1.71
   Acetaldehyde + H+ + NADH => Ethanol + NAD+  (cytosol)
   Genes: WP_067370890.1

10. Alcohol dehydrogenase (ethanol) (ALCD2x), EC 1.1.1.71
   Ethanol + NAD+ <=> Acetaldehyde + H+ + NADH  (cytosol)
   Genes: WP_067364435.1 or WP_067370890.1

Genes: WP_067363324.1, WP_067360616.1, WP_067361612.1, WP_067369426.1, WP_067370890.1, WP_067364435.1, WP_067359375.1, WP_067364832.1, WP_067360613.1, WP_067359661.1